Path2Models BMID000000142642: Glycolysis / Gluconeogenesis
Organism: Methylocystis sp. (strain SC2)
37 reactions and 35 genes.
The model assigns no subsystems; reactions are grouped by the KEGG pathway of their KEGG reaction, so a group may be only a fragment of its pathway. Arrows are two-way because the pipeline did not curate directions.

1. D-fructose-1,6-bisphosphate D-glyceraldehyde-3-phosphate-lyase (glycerone-phosphate-forming), EC 4.1.2.13
   D-fructofuranose 1,6-bisphosphate(4-) <-> D-glyceraldehyde 3-phosphate + glycerone phosphate  (intracellular)
   Genes: BN69_2555

2. D-glyceraldehyde-3-phosphate:NAD+ oxidoreductase (phosphorylating), EC 1.2.1.12, 1.2.1.13, 1.2.1.59
   H(+) + NADH(2-) + 3-phosphonato-D-glyceroyl phosphate(4-) <-> D-glyceraldehyde 3-phosphate + NAD(+) + phosphate  (intracellular)
   Genes: BN69_2283

3. D-glyceraldehyde-3-phosphate aldose-ketose-isomerase, EC 5.3.1.1
   glycerone phosphate <-> D-glyceraldehyde 3-phosphate  (intracellular)
   Genes: BN69_3512

4. D-glyceraldehyde-3-phosphate:NADP+ oxidoreductase (phosphorylating), EC 1.2.1.13, 1.2.1.59
   H(+) + 3-phosphonato-D-glyceroyl phosphate(4-) + NADPH <-> NADP(+) + D-glyceraldehyde 3-phosphate + phosphate  (intracellular)
   Genes: BN69_2283

5. Ethanol:NADP+ oxidoreductase, EC 1.1.1.1, 1.1.1.184, 1.1.1.191, 1.1.1.2, 1.1.1.21, 1.1.1.215, 1.1.1.263, 1.1.1.265, 1.1.1.283, 1.1.1.71, 1.1.1.72, 1.1.1.79, 1.1.1.91
   H(+) + NADPH + acetaldehyde <-> ethanol + NADP(+)  (intracellular)
   Genes: BN69_0762 or BN69_2573

6. ethanol:NAD+ oxidoreductase, EC 1.1.1.1, 1.1.1.6, 1.1.1.71, 1.1.1.78
   H(+) + NADH(2-) + acetaldehyde <-> ethanol + NAD(+)  (intracellular)
   Genes: BN69_0762 or BN69_2573

7. ethanol:cytochrome c oxidoreductase, EC 1.1.2.7
   2 H(+) + 2 a reduced cytochrome cL + acetaldehyde <-> ethanol + 2 Cytochrome cL  (intracellular)
   Genes: BN69_2573 or BN69_0762

8. ethanol:cytochrome c oxidoreductase, EC 1.1.2.8
   2 H(+) + 2 ferrocytochrome c + acetaldehyde <-> 2 ferricytochrome c + ethanol  (intracellular)
   Genes: BN69_0762 or BN69_2573

9. enzyme N6-(dihydrolipoyl)lysine:NAD+ oxidoreductase, EC 1.8.1.4
   H(+) + NADH(2-) + Enzyme N6-(lipoyl)lysine <-> dihydrolipoylprotein + NAD(+)  (intracellular)
   Genes: BN69_0961 or BN69_2982 or BN69_1991 or BN69_1992 or BN69_0322 or BN69_0323 or BN69_0324 or BN69_0996 or BN69_0997 or BN69_0998

10. acetyl-CoA:enzyme N6-(dihydrolipoyl)lysine S-acetyltransferase, EC 2.3.1.12
   dihydrolipoylprotein + acetyl-CoA(4-) <-> CoA + [Dihydrolipoyllysine-residue acetyltransferase] S-acetyldihydrolipoyllysine  (intracellular)
   Genes: BN69_0322 or BN69_0996 or BN69_0323 or BN69_0324 or BN69_0961 or BN69_0997 or BN69_0998 or BN69_2982

11. R03270, EC 1.2.4.1
   H(+) + [Dihydrolipoyllysine-residue acetyltransferase] S-acetyldihydrolipoyllysine + Thiamine diphosphate <-> 2-Hydroxyethyl-ThPP + Enzyme N6-(lipoyl)lysine  (intracellular)
   Genes: BN69_0323 or BN69_0324 or BN69_0997 or BN69_0998 or BN69_0322 or BN69_0961 or BN69_0996 or BN69_2982

12. pyruvate:thiamin diphosphate acetaldehydetransferase (decarboxylating), EC 1.2.4.1, 2.2.1.6, 4.1.1.1
   H(+) + H(+) + pyruvate + Thiamine diphosphate <-> CO(2) + 2-Hydroxyethyl-ThPP  (intracellular)
   Genes: BN69_0323 or BN69_0324 or BN69_0997 or BN69_0998 or BN69_1936 or BN69_1937 or BN69_2732 or BN69_0322 or BN69_0961 or BN69_0996 or BN69_2982

13. ATP:oxaloacetate carboxy-lyase (transphosphorylating;phosphoenolpyruvate-forming), EC 4.1.1.49
   CO(2) + ADP + phosphoenolpyruvate <-> ATP + oxaloacetate  (intracellular)
   Genes: BN69_1008 or BN69_1172 or BN69_1789

14. GTP:oxaloacetate carboxy-lyase (adding GTP;phosphoenolpyruvate-forming), EC 4.1.1.32
   H(+) + oxaloacetate + GTP <-> CO(2) + GDP(2-) + phosphoenolpyruvate  (intracellular)
   Genes: BN69_1008 or BN69_1172 or BN69_1789

15. pyruvate:ferredoxin 2-oxidoreductase (CoA-acetylating), EC 1.2.7.-, 1.2.7.1
   H(+) + CO(2) + reduced ferredoxin + acetyl-CoA(4-) <-> CoA + oxidized ferredoxin + pyruvate  (intracellular)
   Genes: BN69_0322 or BN69_0323 or BN69_0324 or BN69_0961 or BN69_0996 or BN69_0997 or BN69_0998 or BN69_2982

16. ATP:pyruvate 2-O-phosphotransferase, EC 2.7.1.40
   pyruvate + ATP <-> H(+) + ADP + phosphoenolpyruvate  (intracellular)
   Genes: BN69_3565 or BN69_3514 or BN69_0981

17. 2-phospho-D-glycerate hydro-lyase (phosphoenolpyruvate-forming), EC 4.2.1.11
   H2O + phosphoenolpyruvate <-> 2-phospho-D-glycerate  (intracellular)
   Genes: BN69_2963

18. 2-Phospho-D-glycerate 2,3-phosphomutase, EC 5.4.2.1, 5.4.2.4
   3-phospho-D-glycerate <-> 2-phospho-D-glycerate  (intracellular)
   Genes: BN69_0311

19. ITP:oxaloacetate carboxy-lyase (adding ITP; phosphoenolpyruvate-forming), EC 4.1.1.32, 4.1.1.49
   H(+) + CO(2) + phosphoenolpyruvate + IDP <-> ITP(3-) + oxaloacetate  (intracellular)
   Genes: BN69_1008 or BN69_1172 or BN69_1789

20. (S)-Lactate:NAD+ oxidoreductase, EC 1.1.1.27
   H(+) + NADH(2-) + pyruvate <-> (S)-lactate + NAD(+)  (intracellular)
   Genes: BN69_3433

21. ATP:D-fructose-6-phosphate 1-phosphotransferase, EC 2.7.1.11
   H(+) + D-fructofuranose 1,6-bisphosphate(4-) + ADP <-> ATP + beta-D-fructofuranose 6-phosphate(2-)  (intracellular)
   Genes: BN69_0769 or BN69_0102

22. D-Fructose-1,6-bisphosphate 1-phosphohydrolase, EC 3.1.3.11
   H2O + D-fructofuranose 1,6-bisphosphate(4-) <-> beta-D-fructofuranose 6-phosphate(2-) + phosphate  (intracellular)
   Genes: BN69_0102 or BN69_0769

23. alpha-D-Glucose 6-phosphate ketol-isomerase, EC 5.3.1.9
   beta-D-fructofuranose 6-phosphate(2-) <-> alpha-D-glucose 6-phosphate(2-)  (intracellular)
   Genes: BN69_3623

24. alpha-D-Glucose 1-phosphate 1,6-phosphomutase, EC 5.4.2.10, 5.4.2.2, 5.4.2.5, 5.4.2.6, 5.4.2.8
   alpha-D-glucose 6-phosphate(2-) <-> alpha-D-glucose 1-phosphate(2-)  (intracellular)
   Genes: BN69_2936 or BN69_3458

25. alpha-D-Glucose 6-phosphate ketol-isomerase, EC 5.1.3.15, 5.3.1.9
   alpha-D-glucose 6-phosphate(2-) <-> beta-D-glucose 6-phosphate(2-)  (intracellular)
   Genes: BN69_3623

26. D-glucose-6-phosphate aldose-ketose-isomerase, EC 5.3.1.9
   beta-D-fructofuranose 6-phosphate(2-) <-> beta-D-glucose 6-phosphate(2-)  (intracellular)
   Genes: BN69_3623

27. ATP:beta-D-glucose 6-phosphotransferase, EC 2.7.1.1, 2.7.1.2
   H(+) + beta-D-glucose 6-phosphate(2-) + ADP <-> beta-D-glucose + ATP  (intracellular)
   Genes: BN69_1880

28. Polyphosphate:D-glucose 6-phosphotransferase, EC 2.7.1.63
   beta-D-glucose + an oligophosphate <-> an oligophosphate + beta-D-glucose 6-phosphate(2-)  (intracellular)
   Genes: BN69_1880

29. Polyphosphate:D-glucose 6-phosphotransferase, EC 2.7.1.63
   an oligophosphate + alpha-D-glucose <-> an oligophosphate + alpha-D-glucose 6-phosphate(2-)  (intracellular)
   Genes: BN69_1880

30. ATP:alpha-D-glucose 6-phosphotransferase, EC 2.7.1.1, 2.7.1.2
   H(+) + alpha-D-glucose 6-phosphate(2-) + ADP <-> ATP + alpha-D-glucose  (intracellular)
   Genes: BN69_1880

31. alpha-D-Glucose 6-phosphate phosphohydrolase, EC 3.1.3.9
   H2O + alpha-D-glucose 6-phosphate(2-) <-> phosphate + alpha-D-glucose  (intracellular)
   Genes: BN69_1880

32. ADP:D-glucose 6-phosphotransferase, EC 2.7.1.147
   H(+) + AMP + alpha-D-glucose 6-phosphate(2-) <-> ADP + alpha-D-glucose  (intracellular)
   Genes: BN69_1880

33. ADP:D-glucose 6-phosphotransferase, EC 2.7.1.147
   H(+) + AMP + beta-D-glucose 6-phosphate(2-) <-> beta-D-glucose + ADP  (intracellular)
   Genes: BN69_1880

34. ADP:D-fructose-6-phosphate 1-phosphotransferase, EC 2.7.1.146
   H(+) + AMP + D-fructofuranose 1,6-bisphosphate(4-) <-> ADP + beta-D-fructofuranose 6-phosphate(2-)  (intracellular)
   Genes: BN69_0102 or BN69_0769

35. ATP:3-phospho-D-glycerate 1-phosphotransferase, EC 2.7.2.3
   3-phosphonato-D-glyceroyl phosphate(4-) + ADP <-> 3-phospho-D-glycerate + ATP  (intracellular)
   Genes: BN69_2284

36. Acetate:CoA ligase (AMP-forming), EC 6.2.1.1
   diphosphate(3-) + AMP + acetyl-CoA(4-) <-> CoA + acetate + ATP  (intracellular)
   Genes: BN69_2196

37. Acetate:CoA ligase (ADP-forming), EC 6.2.1.13
   CoA + acetate + ATP <-> acetyl-CoA(4-) + ADP + phosphate  (intracellular)
   Genes: BN69_2196